Organism: Oryza sativa Japonica Group
Source: MapMan bin assignment (MapMan store resource 541)

Genes assigned to this bin (2):
- LOC4337881 (dihydrolipoyl dehydrogenase, mitochondrial)
- LOC4326980 (dihydrolipoyl dehydrogenase 1, mitochondrial)

MapMan bin: Cellular respiration > pyruvate oxidation > mitochondrial pyruvate dehydrogenase complex > dihydrolipoamide dehydrogenase component E3
Identifier: 2.2.1.3
Parent bin: Cellular respiration > pyruvate oxidation > mitochondrial pyruvate dehydrogenase complex
